Phenylacetate degradation in Ascidiaceihabitans donghaensis

Class: Aromatic compound metabolism. Proteins placed by automatic annotation (unreviewed entries).

Member: phenylacetate--CoA ligase (EC 6.2.1.30). Genes: paaK (ASD8599_03905, A0A2R8BPA4)
  2-phenylacetate + ATP + CoA = phenylacetyl-CoA + AMP + diphosphate [RHEA:20956]
